MapMan bin: Cellular respiration > oxidative phosphorylation > ATP synthase complex > assembly > chaperone (ATP12)
Species: Lotus japonicus
Database: MapMan bin assignment (MapMan store resource 543)
Identifier: 2.4.6.3.3
Parent bin: Cellular respiration > oxidative phosphorylation > ATP synthase complex > assembly

Genes assigned to this bin (1):
- lotjagi1g1v0617500
